Phosphatidylethanolamine biosynthesis in Chitinophaga ginsengisoli

Class: Phospholipid metabolism. Proteins placed by automatic annotation (unreviewed entries).

Sub-pathway: phosphatidylethanolamine from CDP-diacylglycerol
Step 2 of 2: phosphatidylserine decarboxylase (EC 4.1.1.65). Genes: psd (CLV42_101211, A0A2P8GNB1)
  a 1,2-diacyl-sn-glycero-3-phospho-L-serine + H(+) = a 1,2-diacyl-sn-glycero-3-phosphoethanolamine + CO2 [RHEA:20828]
